Fatty acid biosynthesis in Lentilactobacillus farraginis DSM 18382 = JCM 14108

Class: Lipid metabolism. Proteins placed by automatic annotation (unreviewed entries).

Member: beta-ketoacyl-[acyl-carrier-protein] synthase III (EC 2.3.1.180). Genes: fabH (FD41_GL002568, X0PAD3)
  malonyl-[ACP] + acetyl-CoA + H(+) = 3-oxobutanoyl-[ACP] + CO2 + CoA [RHEA:12080]
Member: 3-oxoacyl-[acyl-carrier-protein] reductase (EC 1.1.1.100). Genes: FD41_GL002565 (X0PIQ4)
  a (3R)-hydroxyacyl-[ACP] + NADP(+) = a 3-oxoacyl-[ACP] + NADPH + H(+) [RHEA:17397]
Member: beta-ketoacyl-[acyl-carrier-protein] synthase I (EC 2.3.1.41); beta-ketoacyl-[acyl-carrier-protein] synthase II (EC 2.3.1.179). Genes: FD41_GL002564 (A0A0R1VUQ7)
  a fatty acyl-[ACP] + malonyl-[ACP] + H(+) = a 3-oxoacyl-[ACP] + holo-[ACP] + CO2 [RHEA:22836]
  (9Z)-hexadecenoyl-[ACP] + malonyl-[ACP] + H(+) = 3-oxo-(11Z)-octadecenoyl-[ACP] + holo-[ACP] + CO2 [RHEA:55040]
Other members. Genes: FD41_GL002563 (X0PAD1), acpP (FD41_GL002567, X0PAJ8), acpP (FD41_GL002431, X0PAX3)
